A KEGG organism pathway
Organism: Streptomyces coelicolor (Prokaryotes > Bacteria > Actinomycetota > Streptomyces)
Derived from the reference map by orthology, which does not show that the pathway is active here.

[Reaction sequence 1]
Step 1: Phosphoenolpyruvate + CO2 => Oxaloacetate. Orthophosphate + Oxaloacetate <=> H2O + Phosphoenolpyruvate + CO2 (R00345, EC 4.1.1.31). Catalysed by phosphoenolpyruvate carboxylase: SCE66.06c (SCO3127).
Step 2: Oxaloacetate => (S)-Malate. (S)-Malate + NAD+ <=> Oxaloacetate + NADH + H+ (R00342, EC 1.1.1.37). Catalysed by malate dehydrogenase: SC2A6.12 (SCO4827).

[Reaction sequence 2 (genes listed for only part of it)]
Step 1: CO2 + D-Ribulose 1,5-bisphosphate => 3-Phospho-D-glycerate. Reaction R00024. No gene is listed for this step.
Step 2: 3-Phospho-D-glycerate => 3-Phospho-D-glyceroyl phosphate. ATP + 3-Phospho-D-glycerate <=> ADP + 3-Phospho-D-glyceroyl phosphate (R01512, EC 2.7.2.3). Catalysed by phosphoglycerate kinase: SCC54.06c (SCO1946).
Step 3: 3-Phospho-D-glyceroyl phosphate => D-Glyceraldehyde 3-phosphate. D-Glyceraldehyde 3-phosphate + Orthophosphate + NAD+ <=> 3-Phospho-D-glyceroyl phosphate + NADH + H+ (R01061, EC 1.2.1.12). Catalysed by glyceraldehyde 3-phosphate dehydrogenase (phosphorylating): SCC54.07c (SCO1947), SC4G1.06c (SCO7040), SCBAC25F8.03c (SCO7511).
Step 4: D-Glyceraldehyde 3-phosphate <=> Glycerone phosphate (R01015, EC 5.3.1.1). Catalysed by triosephosphate isomerase (TIM): SCF55.02c (SCO0578), tpiA (SCO1945).
Step 5: D-Glyceraldehyde 3-phosphate + Glycerone phosphate => D-Fructose 1,6-bisphosphate. D-Fructose 1,6-bisphosphate <=> Glycerone phosphate + D-Glyceraldehyde 3-phosphate (R01068, EC 4.1.2.13). Catalysed by fructose-bisphosphate aldolase, class II: SCH10.27c (SCO3649), agaY (SCO5852).
Step 6: D-Fructose 1,6-bisphosphate => D-Fructose 6-phosphate. D-Fructose 1,6-bisphosphate + H2O <=> D-Fructose 6-phosphate + Orthophosphate (R00762, EC 3.1.3.11). Catalysed by fructose-1,6-bisphosphatase II: SCK7.20c (SCO5047).
Step 7: D-Fructose 6-phosphate + D-Glyceraldehyde 3-phosphate <=> D-Erythrose 4-phosphate + D-Xylulose 5-phosphate (R01067, EC 2.2.1.1). Catalysed by transketolase: tktA1 (SCO1935), tktA2 (SCO6497), tktB (SCO6663).
Step 8: D-Erythrose 4-phosphate + Glycerone phosphate => Sedoheptulose 1,7-bisphosphate. Sedoheptulose 1,7-bisphosphate <=> Glycerone phosphate + D-Erythrose 4-phosphate (R01829, EC 4.1.2.13). Catalysed by fructose-bisphosphate aldolase, class II: SCH10.27c, agaY.
Step 9: From the product of step 7: D-Erythrose 4-phosphate + D-Fructose 6-phosphate => Sedoheptulose 7-phosphate + D-Glyceraldehyde 3-phosphate. Sedoheptulose 7-phosphate + D-Glyceraldehyde 3-phosphate <=> D-Erythrose 4-phosphate + D-Fructose 6-phosphate (R08575, EC 2.2.1.2). Catalysed by transaldolase: tal2 (SCO1936), tal1 (SCO6662).
Step 10: From the product of step 8: Sedoheptulose 1,7-bisphosphate => Sedoheptulose 7-phosphate. Reaction R01845. No gene is listed for this step.
Step 11: Sedoheptulose 7-phosphate + D-Glyceraldehyde 3-phosphate <=> D-Ribose 5-phosphate + D-Xylulose 5-phosphate (R01641, EC 2.2.1.1). Catalysed by transketolase: tktA1, tktA2, tktB.
Step 12: D-Ribose 5-phosphate <=> D-Ribulose 5-phosphate (R01056, EC 5.3.1.6). Catalysed by ribose 5-phosphate isomerase B: SCF55.03c (SCO0579), 2SCG58.24c (SCO1224), SC8E4.02c (SCO2627).
Step 13: From the product of step 11: D-Xylulose 5-phosphate => D-Ribulose 5-phosphate. D-Ribulose 5-phosphate <=> D-Xylulose 5-phosphate (R01529, EC 5.1.3.1). Catalysed by ribulose-phosphate 3-epimerase: SCL6.21c (SCO1464).
Step 14: D-Ribulose 5-phosphate => D-Ribulose 1,5-bisphosphate. Reaction R01523. No gene is listed for this step.

[Further reactions]
- Pyruvate => Phosphoenolpyruvate. ATP + Pyruvate + Orthophosphate <=> AMP + Phosphoenolpyruvate + Diphosphate (R00206, EC 2.7.9.1). Catalysed by pyruvate, orthophosphate dikinase: SCJ12.20 (SCO0208), SC7A8.33c (SCO2494).

The pathway described above: Carbon fixation in photosynthetic organisms - Streptomyces coelicolor
KEGG pathway sco00710
Class: Metabolism > Energy metabolism

[Modules complete in this genome]
- CAM (Crassulacean acid metabolism), dark (M00168)
